Phosphatidylserine biosynthesis in Scophthalmus maximus

Class: Phospholipid metabolism. Proteins placed by automatic annotation (unreviewed entries).

Member: L-serine-phosphatidylethanolamine phosphatidyltransferase (EC 2.7.8.29). Genes: SMAX5B_011860 (A0A2U9AYE6), SMAX5B_015874 (A0A2U9D008)
  a 1,2-diacyl-sn-glycero-3-phosphoethanolamine + L-serine = a 1,2-diacyl-sn-glycero-3-phospho-L-serine + ethanolamine [RHEA:27606]
Member: L-serine-phosphatidylethanolamine phosphatidyltransferase (EC 2.7.8.29). Genes: SMAX5B_005104 (A0A2U9BV13)
  a 1,2-diacyl-sn-glycero-3-phosphoethanolamine + L-serine = a 1,2-diacyl-sn-glycero-3-phospho-L-serine + ethanolamine [RHEA:27606]
  1-octadecanoyl-2-(4Z,7Z,10Z,13Z,16Z,19Z-docosahexaenoyl)-sn-glycero-3-phosphoethanolamine + L-serine = 1-octadecanoyl-2-(4Z,7Z,10Z,13Z,16Z,19Z-docosahexaenoyl)-sn-glycero-3-phosphoserine + ethanolamine [RHEA:41492]
  1-octadecanoyl-2-(5Z,8Z,11Z,14Z)-eicosatetraenoyl-sn-glycero-3-phosphoethanolamine + L-serine = 1-octadecanoyl-2-(5Z,8Z,11Z,14Z)-eicosatetraenoyl-sn-glycero-3-phosphoserine + ethanolamine [RHEA:41500]
  1-octadecanoyl-2-(9Z-octadecenoyl)-sn-glycero-3-phosphoethanolamine + L-serine = 1-octadecanoyl-2-(9Z-octadecenoyl)-sn-glycero-3-phospho-L-serine + ethanolamine [RHEA:40795]
  1-hexadecanoyl-2-(4Z,7Z,10Z,13Z,16Z,19Z-docosahexaenoyl)-sn-glycero-3-phosphoethanolamine + L-serine = 1-hexadecanoyl-2-(4Z,7Z,10Z,13Z,16Z,19Z-docosahexaenoyl)-sn-glycero-3-phosphoserine + ethanolamine [RHEA:41488]
  1-(1Z-octadecenyl)-2-(9Z-octadecenoyl)-sn-glycero-3-phosphoethanolamine + L-serine = 1-(1Z-octadecenyl)-2-(9Z-octadecenoyl)-sn-glycero-3-phospho-L-serine + ethanolamine [RHEA:41600]
  1-(1Z-octadecenyl)-2-(5Z,8Z,11Z,14Z- eicosatetraenoyl)-sn-glycero-3-phosphoethanolamine + L-serine = 1-(1Z-octadecenyl)-2-(5Z,8Z,11Z,14Z-eicosatetraenoyl)-sn-glycero-3-phospho-L-serine + ethanolamine [RHEA:41604]
  1-(1Z-octadecenyl)-2-(4Z,7Z,10Z,13Z,16Z,19Z-docosahexaenoyl)-sn-glycero-3-phosphoethanolamine + L-serine = 1-(1Z-octadecenyl)-2-(4Z,7Z,10Z,13Z,16Z,19Z-docosahexaenoyl)-sn-glycero-3-phospho-L-serine + ethanolamine [RHEA:41496]
  1-hexadecanoyl-2-(9Z-octadecenoyl)-sn-glycero-3-phosphoethanolamine + L-serine = 1-hexadecanoyl-2-(9Z-octadecenoyl)-sn-glycero-3-phospho-L-serine + ethanolamine [RHEA:41484]
